# Integrated stress response (ISR) signaling pathway - Bartonella sp. 1-1C
KEGG pathway baro04156
Organism: Bartonella sp. 1-1C (Prokaryotes > Bacteria > Alphaproteobacteria > Bartonella)
Projected from a reference pathway through KEGG orthologs, so not all of it need apply to this organism.
Class: Cellular Processes > Cell growth and death

[Genes]
- B11Cv2_009720: tRNA-Met [K14230]
- B11Cv2_010280: tRNA-Met [K14230]
- B11Cv2_010680: tRNA-Met [K14230]
- B11Cv2_010900: tRNA-Met [K14230]
- B11Cv2_013570: molecular chaperone DnaK [K04043]
- B11Cv2_010830: chaperonin GroEL [K04077; EC 5.6.1.7]
